# Photosynthesis > photophosphorylation > chlororespiration > NADH dehydrogenase-like (NDH) complex > membrane subcomplex M > component NdhD

Organism: Oryza sativa Japonica Group
Source: MapMan bin assignment (MapMan store resource 541)

Genes assigned to this bin (3):
- LOC_Os07g22504
- p0c325|nu4c_orysj
- LOC_Os06g46435

Identifier: 1.1.8.1.1.4
Parent bin: Photosynthesis > photophosphorylation > chlororespiration > NADH dehydrogenase-like (NDH) complex > membrane subcomplex M
